Gut microbiome atlas model msp_0513: Glyoxylate and dicarboxylate metabolism
Organism: unclassified Clostridiales 5 (metagenomic species pangenome msp_0513)
8 reactions.
The model file names no subsystems; reactions are grouped by the subsystem or pathway that their identifiers have in BiGG, VMH, KEGG or MetaCyc, so a group may be only a fragment of its pathway.

reaction | equation | compartment | EC | gene rule | PMID
4-Hydroxy-2-oxoglutarate glyoxylate-lyase | 4-Hydroxy-2-oxoglutarate => Pyruvate + Glyoxalate | cytosol | 4.1.3.16, 4.1.1.3, 4.1.2.14 | - | -
Glycolate:NADP+ oxidoreductase | NADPH + Glyoxalate + H+ => NADP + Glycolate | cytosol | 1.1.1.79, 1.1.1.26 | - | -
(S)-2-Hydroxy-acid:oxygen 2-oxidoreductase | O2 + Glycolate => H2O2 + Glyoxalate | cytosol | 1.1.3.15 | - | -
Glycolate:NAD+ oxidoreductase | NADH + Glyoxalate + H+ => NAD + Glycolate | cytosol | 1.1.1.26, 1.1.1.29 | - | -
Formate:NAD+ oxidoreductase | NAD + Formate => NADH + CO2 | cytosol | 1.2.1.2 | - | -
glycine synthase | NAD + Glycine + Tetrahydrofolate <=> NADH + CO2 + NH3 + 5-10-Methylenetetrahydrofolate | cytosol | 2.1.2.10 | - | -
glycolaldehyde:NAD+ oxidoreductase | H2O + NAD + Glycolaldehyde => NADH + 2 H+ + Glycolate | cytosol | 1.2.1.21 | - | -
2-Phosphoglycolate phosphohydrolase | H2O + 2-Phosphoglycolate => Phosphate + H+ + Glycolate | cytosol | 3.1.3.18 | - | -